# Protein homeostasis > ubiquitin-proteasome system > ubiquitin-fold protein conjugation > ubiquitin conjugation (ubiquitylation) > ubiquitin-ligase E3 activities > RING-domain E3 ligase activities > E3 ubiquitin ligase (LOG2/LUL)

Organism: Salvia bowleyana
Source: MapMan bin assignment (PLAZA 5.0)

Genes assigned to this bin (2):
- SalBow2G1854
- SalBow3G3601

Identifier: 19.2.2.1.4.3.10
Parent bin: Protein homeostasis > ubiquitin-proteasome system > ubiquitin-fold protein conjugation > ubiquitin conjugation (ubiquitylation) > ubiquitin-ligase E3 activities > RING-domain E3 ligase activities
